Folate biosynthesis in Isoalcanivorax pacificus W11-5

Genome GCF_000299335.2 (Gammaproteobacteria); 8 of 9 orthologous groups present.

- FolE, GTP cyclohydrolase I (COG0302; EC 3.5.4.16): S7S_RS11025 (WP_008737231.1, 183 aa)
  GTP + H2O = 7,8-dihydroneopterin 3'-triphosphate + formate + H(+)
- FolE2, GTP cyclohydrolase II (COG1469; EC 3.5.4.16): S7S_RS15480 (WP_008733518.1, 317 aa)
  GTP + H2O = 7,8-dihydroneopterin 3'-triphosphate + formate + H(+)
- NIF3, GTP cyclohydrolase II (COG0327; EC 3.5.4.16): S7S_RS04635 (WP_008738277.1, 251 aa)
  GTP + H2O = 7,8-dihydroneopterin 3'-triphosphate + formate + H(+)
- FolB, Dihydroneopterin aldolase (COG1539; EC 4.1.2.25): S7S_RS15075 (WP_008733652.1, 118 aa)
  7,8-dihydroneopterin = 6-hydroxymethyl-7,8-dihydropterin + glycolaldehyde
- FolK, 7,8-dihydro-6-hydroxymethylpterin-pyrophosphokinase (COG0801; EC 2.7.6.3): S7S_RS15070 (WP_008733655.1, 169 aa), S7S_RS16020 (WP_008733348.1, 173 aa)
  6-hydroxymethyl-7,8-dihydropterin + ATP = (7,8-dihydropterin-6-yl)methyl diphosphate + AMP + H(+)
- FolP, Dihydropteroate synthase (COG0294; EC 2.5.1.15): S7S_RS16610 (WP_082027755.1, 282 aa)
  (7,8-dihydropterin-6-yl)methyl diphosphate + 4-aminobenzoate = 7,8-dihydropteroate + diphosphate
- FolC, Folylpolyglutamate synthase/Dihydrofolate synthase (COG0285; EC 6.3.2.12;EC 6.3.2.17): S7S_RS08285 (WP_008735943.1, 411 aa)
  7,8-dihydropteroate + L-glutamate + ATP = 7,8-dihydrofolate + ADP + phosphate + H(+); (6S)-5,6,7,8-tetrahydrofolyl-(gamma-L-Glu)(n) + L-glutamate + ATP = (6S)-5,6,7,8-tetrahydrofolyl-(gamma-L-Glu)(n+1) + ADP + phosphate + H(+)
- FolA, Dihydrofolate reductase (COG0262; EC 1.5.1.3): S7S_RS01135 (WP_008736147.1, 170 aa)
  (6S)-5,6,7,8-tetrahydrofolate + NADP(+) = 7,8-dihydrofolate + NADPH + H(+)
Not found in this genome: PhoA (COG1785)
